L-proline biosynthesis in Steccherinum ochraceum

Class: Amino-acid biosynthesis. Proteins placed by automatic annotation (unreviewed entries).

Sub-pathway: L-glutamate 5-semialdehyde from L-glutamate
Step 2 of 2: glutamate-5-semialdehyde dehydrogenase (EC 1.2.1.41). Genes: EIP91_007603 (A0A4V6N794)
  L-glutamate 5-semialdehyde + phosphate + NADP(+) = L-glutamyl 5-phosphate + NADPH + H(+) [RHEA:19541]

Sub-pathway: L-glutamate 5-semialdehyde from L-ornithine
Step 1 of 1: ornithine aminotransferase (EC 2.6.1.13). Genes: CAR2 (EIP91_011988, A0A4R0RJR6)
  a 2-oxocarboxylate + L-ornithine = L-glutamate 5-semialdehyde + an L-alpha-amino acid [RHEA:13877]

Sub-pathway: L-proline from L-glutamate 5-semialdehyde
Step 1 of 1: pyrroline-5-carboxylate reductase (EC 1.5.1.2). Genes: PRO3 (EIP91_009438, A0A4R0RXL0)
  L-proline + NADP(+) = (S)-1-pyrroline-5-carboxylate + NADPH + 2 H(+) [RHEA:14109]
